# ECM-receptor interaction - Pungitius pungitius (ninespine stickleback)
KEGG pathway ppug04512
Organism: Pungitius pungitius (ninespine stickleback) (Eukaryotes > Animals > Fishes > other Teleostei)
Projected from a reference pathway through KEGG orthologs, so not all of it need apply to this organism.
Class: Environmental Information Processing > Signaling molecules and interaction

[Interactions and regulation (reference wiring, genes placed by orthology)]
* Key: -> activation, -| inhibition, => induced expression, =| repressed expression, --- binding, -+- dissociation, ..> indirect effect, -/- lost interaction, ... state change.
* col1a1b group (col1a1b, col1a2, col1a1a, col2a1a, col2a1b, col4a4, col4a3, col4a6, col4a5, col4a2, col4a1, col6a4a, col6a2, col6a1, col6a3, col9a1b, col9a1a, col9a2, col9a3, 119203492 [COL4A], 119209562 [COL4A], 119197904 [COL6A], 119228669 [COL6A], 119219550 [COL9A]) -> the complex of itgb1a/119209457 [ITGB1] + itga1
* lamc1 group (lamc1, lamb1a, lamb1b, lama2, lama1, lama5, lama4, lamb2l, lamb2, lamb3, lamb4, lamc2, lamc3, 119209667 [LAMA3_5]) -> the complex of itgb1a/119209457 [ITGB1] + itga1
* col1a1b group -> the complex of itga2.2 + itgb1a/119209457 [ITGB1]
* lamc1 group -> the complex of itga2.2 + itgb1a/119209457 [ITGB1]
* fn1b/fn1a -> the complex of itga8 + itgb1a/119209457 [ITGB1]
* vtna/vtnb -> the complex of itga8 + itgb1a/119209457 [ITGB1]
* tnr group (tnr, tnn, tncb, 119218919 [TN], 119227046 [TN]) -> the complex of itga8 + itgb1a/119209457 [ITGB1]
* the complex of npnta + frem2a group (frem2a, frem1b, frem2b, frem1a) + fras1 -> the complex of itga8 + itgb1a/119209457 [ITGB1]
* vtna/vtnb -> the complex of itgav + itgb3a/119213105 [ITGB3]
* fn1b/fn1a -> the complex of itgav + itgb3a/119213105 [ITGB3]
* vwf -> the complex of itgav + itgb3a/119213105 [ITGB3]
* col1a1b group -> cd44b
* cd44b is linked to Hyaluronic acid via Hyaluronic acid
* fn1b/fn1a -> cd44b
* lamc1 group -> cd44b
* col1a1b group -> sdc4/119194963 [SDC4]
* fn1b/fn1a -> sdc4/119194963 [SDC4]
* chad -> the complex of itga2.2 + itgb1a/119209457 [ITGB1]
* lamc1 group -> the complex of itga3b/119220177 [ITGA3] + itgb1a/119209457 [ITGB1]
* reln -> the complex of itga3b/119220177 [ITGA3] + itgb1a/119209457 [ITGB1]
* thbs1b group (thbs1b, thbs3a, thbs2a, comp, thbs4a, thbs4b, 119227931 [THBS1], 119212963 [THBS2S]) -> the complex of itga3b/119220177 [ITGA3] + itgb1a/119209457 [ITGB1]
* col1a1b group -> the complex of itga3b/119220177 [ITGA3] + itgb1a/119209457 [ITGB1]
* tnr group -> the complex of itga9 + itgb1a/119209457 [ITGB1]
* col1a1b group -> the complex of itga9 + itgb1a/119209457 [ITGB1]
* lamc1 group -> the complex of itga9 + itgb1a/119209457 [ITGB1]
* tnr group -> the complex of itgav + itgb3a/119213105 [ITGB3]
* thbs1b group -> the complex of itgav + itgb3a/119213105 [ITGB3]
* vtna/vtnb -> itgb3a/119213105 [ITGB3]
* fn1b/fn1a -> itgb3a/119213105 [ITGB3]
* vwf -> itgb3a/119213105 [ITGB3]
* thbs1b group -> itgb3a/119213105 [ITGB3]
* thbs1b group -> sdc4/119194963 [SDC4]
* tnr group -> sdc4/119194963 [SDC4]
* lamc1 group -> sv2 group (sv2, sv2a, sv2ba, sv2ca, 119219159 [SV2], 119226838 [SV2])
* fn1b/fn1a -> the complex of itga3b/119220177 [ITGA3] + itgb1a/119209457 [ITGB1]
* fn1b/fn1a -> the complex of itga4 + itgb1a/119209457 [ITGB1]
* col1a1b group -> the complex of itga10 + itgb1a/119209457 [ITGB1]
* col1a1b group -> the complex of itga11b/itga11a + itgb1a/119209457 [ITGB1]
* fn1b/fn1a -> the complex of itgav + itgb1a/119209457 [ITGB1]
* vtna/vtnb -> the complex of itgav + itgb5
* fn1b/fn1a -> the complex of itgb6 + itgav
* thbs1b group -> cd36
* vwf -> the complex of gp9 + gp1bb + 119222168 [GP1BA] + 119216638 [GP5]
* fn1b/fn1a -> the complex of itga5/119230151 [ITGA5] + itgb1a/119209457 [ITGB1]
* lamc1 group -> the complex of itga6b/itga6a + itgb1a/119209457 [ITGB1]
* vtna/vtnb -> the complex of itgav + itgb1a/119209457 [ITGB1]
* tnr group -> the complex of itgb6 + itgav
* col1a1b group -> the complex of itgb8 + itgav
* fn1b/fn1a -> the complex of itgb8 + itgav
* lamc1 group -> the complex of itgb8 + itgav
* lamc1 group -> dag1/119222440 [DAG1]
* agrn -> dag1/119222440 [DAG1]
* hspg2 -> dag1/119222440 [DAG1]
* lamc1 group -> the complex of itga7 + itgb1a/119209457 [ITGB1]
* fn1b/fn1a -> itga4
* vtna/vtnb -> the complex of itgb8 + itgav
* lamc1 group -> the complex of itgb4 + itga6b/itga6a
* hmmr is linked to Hyaluronic acid via Hyaluronic acid

[Genes]
* vwf (119196577): von Willebrand factor [K03900]
* thbs3a (119198111): thrombospondin-3a [K04659]
* 119212963: thrombospondin-2-like [K04659]
* thbs2a (119214520): thrombospondin-2 isoform X1 [K04659]
* comp (119216370): LOW QUALITY PROTEIN: cartilage oligomeric matrix protein [K04659]
* thbs4a (119224647): thrombospondin-4a [K04659]
* thbs4b (119226717): thrombospondin-4-B [K04659]
* lamc1 (119208998): laminin, gamma 1 [K05635]
* lamb1a (119196449): laminin, beta 1 [K05636]
* lamb1b (119210809): laminin, beta 1 [K05636]
* lama2 (119195096): laminin, alpha 1/2 [K05637]
* lama1 (119198330): laminin, alpha 1/2 [K05637]
* fn1b (119197765): fibronectin 1b isoform X1 [K05717]
* fn1a (119228822): fibronectin 1a [K05717]
* itgb1a (119198841): integrin beta-1a isoform X2 [K05719]
* 119209457: integrin beta-1-like isoform X2 [K05719]
* col1a1b (119212855): collagen, type I, alpha 1b [K06236]
* col1a2 (119219285): collagen alpha-2(I) chain [K06236]
* col1a1a (119220242): collagen, type I, alpha 1a [K06236]
* col4a4 (119195729): collagen alpha-4(IV) chain [K06237]
* col4a3 (119203144): collagen alpha-5(IV) chain [K06237]
* 119203492: collagen alpha-5(IV) chain-like [K06237]
* 119209562: collagen alpha-4(IV) chain-like [K06237]
* col4a6 (119222864): collagen alpha-6(IV) chain isoform X1 [K06237]
* col4a5 (119222865): collagen alpha-5(IV) chain isoform X1 [K06237]
* col4a2 (119229233): collagen alpha-2(IV) chain isoform X1 [K06237]
* col4a1 (119229234): collagen alpha-1(IV) chain [K06237]
* col6a4a (119197903): collagen alpha-6(VI) chain-like [K06238]
* 119197904: collagen alpha-6(VI) chain-like [K06238]
* col6a2 (119209158): collagen alpha-2(VI) chain isoform X1 [K06238]
* col6a1 (119209159): collagen alpha-1(VI) chain [K06238]
* col6a3 (119228453): collagen alpha-3(VI) chain isoform X1 [K06238]
* 119228669: collagen alpha-2(VI) chain-like isoform X1 [K06238]
* 119209667: laminin, alpha 3/5 [K06240]
* lama5 (119221722): laminin, alpha 3/5 [K06240]
* lama4 (119195058): laminin, alpha 4 [K06241]
* lamb2l (119222104): laminin, beta 2 [K06243]
* lamb2 (119222105): laminin, beta 2 [K06243]
* lamb3 (119229832): laminin, beta 3 [K06244]
* lamb4 (119196200): laminin, beta 4 [K06245]
* lamc2 (119209005): laminin, gamma 2 [K06246]
* lamc3 (119226853): laminin, gamma 3 [K06247]
* chad (119212805): chondroadherin [K06248]
* reln (119195691): reelin [K06249; EC 3.4.21.-]
* vtna (119214492): vitronectin a [K06251]
* vtnb (119214985): vitronectin b isoform X1 [K06251]
* tnr (119209141): tenascin-R isoform X1 [K06252]
* tnn (119209775): tenascin-N isoform X1 [K06252]
* 119218919: tenascin-R isoform X1 [K06252]
* tncb (119225577): tenascin isoform X1 [K06252]
* 119227046: tenascin-like [K06252]
* agrn (119222317): agrin [K06254]
* hspg2 (119221920): basement membrane-specific heparan sulfate proteoglycan core protein [K06255]
* cd44b (119196398): CD44 antigen [K06256]
* sv2 (119196550): MFS transporter, VNT family, synaptic vesicle glycoprotein 2 [K06258]
* sv2a (119197543): MFS transporter, VNT family, synaptic vesicle glycoprotein 2 [K06258]
* sv2ba (119199639): MFS transporter, VNT family, synaptic vesicle glycoprotein 2 [K06258]
* 119219159: MFS transporter, VNT family, synaptic vesicle glycoprotein 2 [K06258]
* sv2ca (119225371): MFS transporter, VNT family, synaptic vesicle glycoprotein 2 [K06258]
* 119226838: MFS transporter, VNT family, synaptic vesicle glycoprotein 2 [K06258]
* cd36 (119210360): platelet glycoprotein 4 [K06259]
* 119216638: uncharacterized protein LOC119216638 [K06260]
* 119222168: platelet glycoprotein Ib alpha chain [K06261]
* gp1bb (119225223): platelet glycoprotein Ib beta chain [K06262]
* gp9 (119222040): glycoprotein IX (platelet) [K06263]
* 119222440: dystroglycan 1 [K06265]
* dag1 (119229985): dystroglycan 1 [K06265]
* hmmr (119210448): hyaluronan mediated motility receptor [K06267]
* itga1 (119226772): integrin alpha-1 isoform X1 [K06480]
* itga2.2 (119225632): integrin alpha-2 [K06481]
* itga3b (119212869): integrin alpha-3b isoform X1 [K06482]
* 119220177: integrin alpha-3-like isoform X1 [K06482]
* itga4 (119228722): integrin alpha-4 [K06483]
* itga5 (119221894): integrin alpha-5 [K06484]
* 119230151: integrin alpha-5-like [K06484]
* itga6b (119209510): integrin alpha-6b [K06485]
* itga6a (119228635): integrin alpha-6 isoform X1 [K06485]
* itgav (119228731): integrin alpha-V [K06487]
* 119213105: integrin beta-3 [K06493]
* itgb3a (119220731): integrin beta-3a isoform X1 [K06493]
* itgb4 (119212722): integrin beta-4 isoform X1 [K06525]
* itga7 (119230001): integrin alpha 7 [K06583]
* itga8 (119198155): integrin alpha 8 [K06584]
* itga9 (119213833): integrin alpha 9 [K06585]
* itga10 (119197540): integrin alpha 10 [K06586]
* itga11b (119196480): integrin alpha 11 [K06587]
* itga11a (119198511): integrin alpha 11 [K06587]
* itgb5 (119228787): integrin beta 5 [K06588]
* itgb6 (119229361): integrin beta 6 [K06589]
* itgb8 (119219594): integrin beta 8 [K06591]
* npnta (119218139): nephronectin [K06824]
* col9a1b (119214070): collagen type IX alpha [K08131]
* col9a1a (119218067): collagen type IX alpha [K08131]
* col9a2 (119219301): collagen type IX alpha [K08131]
* 119219550: collagen type IX alpha [K08131]
* col9a3 (119221982): collagen type IX alpha [K08131]
* 119194963: syndecan 4 [K16338]
* sdc4 (119230120): syndecan 4 [K16338]
* thbs1b (119195186): thrombospondin-1 [K16857]
* 119227931: thrombospondin-1-like isoform X1 [K16857]
* col2a1a (119223537): LOW QUALITY PROTEIN: collagen, type II, alpha 1a [K19719]
* col2a1b (119229956): collagen, type II, alpha 1b [K19719]
* fras1 (119224809): extracelluar matrix protein FRAS1 [K23379]
* frem2a (119215892): FRAS1-related extracelluar matrix protein 1/2 [K23380]
* frem1b (119216257): FRAS1-related extracelluar matrix protein 1/2 [K23380]
* frem2b (119216406): FRAS1-related extracelluar matrix protein 1/2 [K23380]
* frem1a (119223292): FRAS1-related extracelluar matrix protein 1/2 [K23380]
